One subsystem of 9541 (GEMsforTrophicLevels), a genome-scale metabolic model of Macaca fascicularis: 476 reactions and 58 genes (part 3 of 3).

324. RE3170R
   (8Z,11Z,14Z,17Z)-eicosatetraenoyl-CoA + H+ + malonyl-CoA -> CO2 + CoA + 3-oxo-docosa-10,13,16,19-all-cis-tetraenoyl-CoA  (endoplasmic reticulum)
   Genes: ELOVL2 or ELOVL6
   Evidence: PMID 10970790

325. RE3174R
   10,13,16,19-docosatetraenoyl-CoA + H+ + malonyl-CoA -> CO2 + CoA + 3-oxo-tetracosa-12,15,18,21-all-cis-tetraenoyl-CoA  (endoplasmic reticulum)
   Genes: ELOVL2 or ELOVL6
   Evidence: PMID 10970790

326. Enoyl Coenzyme A Hydratase, EC 4.2.1.17
   3alpha,7alpha,12alpha-trihydroxy-5beta-cholest-24-enoyl-CoA + H2O <-> 24(R),25(R)-Varanoyl Coenzyme A  (mitochondria)
   Genes: HADHB or HADHA or ECHS1 or EHHADH
   Evidence: PMID 10709654

327. 3-Hydroxyacyl Coenzyme A Dehydrogenase, EC 1.1.1.35
   NAD+ + 24(R),25(R)-Varanoyl Coenzyme A <-> H+ + NADH + 24-Oxo-25(R)-Trihydroxycoprostanoyl Coenzyme A  (mitochondria)
   Genes: HSD17B10 or HADH or HSD17B4 or EHHADH
   Evidence: PMID 10709654

328. Enoyl Coenzyme A Hydratase, EC 4.2.1.17
   3alpha,7alpha,12alpha-trihydroxy-5beta-cholest-24-enoyl-CoA + H2O <-> 24(R),25(R)-Varanoyl Coenzyme A  (peroxisome)
   Genes: EHHADH
   Evidence: PMID 10709654

329. 3-Hydroxyacyl Coenzyme A Dehydrogenase, EC 1.1.1.35
   NAD+ + 24(R),25(R)-Varanoyl Coenzyme A <-> H+ + NADH + 24-Oxo-25(R)-Trihydroxycoprostanoyl Coenzyme A  (peroxisome)
   Genes: HSD17B4 or EHHADH
   Evidence: PMID 10709654

330. 3-Hydroxyacyl Coenzyme A Dehydrogenase, EC 1.1.1.35
   NAD+ + 24(R),25(R)-Varanoyl Coenzyme A <-> H+ + NADH + 24-Oxo-25(R)-Trihydroxycoprostanoyl Coenzyme A  (cytosol)
   Evidence: PMID 10709654

331. Acyl Coenzyme A Oxidase, EC 1.3.3.6
   O2 + Cis-6-Dodecenoyl Coenzyme A -> H2O2 + trans,cis-lauro-2,6-dienoyl-CoA  (peroxisome)
   Genes: ACOX2 or ACOX3
   Evidence: PMID 11356164, 7775433

332. 3-Hydroxyacyl Coenzyme A Dehydrogenase, EC 1.1.1.35
   H+ + NADPH + 2-trans-4-cis-decadienoyl-CoA <-> NADP+ + trans-3-decenoyl-CoA  (cytosol)
   Genes: HSD17B10
   Evidence: PMID 11356164, 7775433

333. Transport of 2-Methylcrotonoyl Coenzyme A into Cytosol
   tiglyl-CoA [mitochondria] <-> tiglyl-CoA [cytosol]
   Genes: ENSMFAG00000059794
   Evidence: PMID 20511713, 11859412, 16908521, 8001684

334. Transport of (R)-3-Hydroxybutanoyl Coenzyme A into Cytosol
   (R)-3-hydroxybutanoyl-CoA [mitochondria] <-> (R)-3-hydroxybutanoyl-CoA [cytosol]
   Genes: ENSMFAG00000059794
   Evidence: PMID 20511713, 11859412, 16908521, 8001684

335. Transport of Butyryl Carnitine into the Extra Cellular Space, EC 1.1.1.62
   O-butanoylcarnitine [cytosol] -> O-butanoylcarnitine [extracellular]

336. Transport of Octanoyl Carnitine into the Extra Cellular Space
   L-octanoylcarnitine [cytosol] -> L-octanoylcarnitine [extracellular]

337. Transport of Decanoate (N-C10:0) into the E.R. by Diffusion
   decanoic acid [cytosol] <-> decanoic acid [endoplasmic reticulum]

338. Fatty Acid Omega Oxidation (Mc10->W-Ohmc10), Endoplasmatic Reticulum
   H+ + NADPH + O2 + decanoic acid -> H2O + NADP+ + W-Hydroxydecanoicacid  (endoplasmic reticulum)
   Genes: ENSMFAG00000052137

339. Transport of W-Hydroxydecanoic Acid by Diffusion
   W-Hydroxydecanoicacid [endoplasmic reticulum] <-> W-Hydroxydecanoicacid [cytosol]
   Evidence: PMID 10331655, 11478366

340. Fatty Acid Omega Oxidation (W-Ohmc10->Dc10)
   H2O + 2 NAD+ + W-Hydroxydecanoicacid -> 3 H+ + 2 NADH + Sebacicacid  (cytosol)
   Genes: ALDH3A2 and ADH5

341. Activation of Sebacic Acidd
   ATP + CoA + Sebacicacid -> AMP + PPi + Sebacoyl Coenzyme A  (cytosol)

342. Transport of Sebacic Acid into Cytosol (Diffusion)
   Sebacicacid [peroxisome] <-> Sebacicacid [cytosol]

343. Absorption Or Uptake of 13-Docosenoic Acid into Cells
   ATP [cytosol] + cis-erucic acid [extracellular] + CoA [cytosol] -> AMP [cytosol] + PPi [cytosol] + 13-Docosenoyl Coenzyme A [cytosol]
   Genes: SLC27A5 or SLC27A4 or SLC27A2 or SLC27A6 or SLC27A3
   Evidence: PMID 16868315, 17901542, 17495600

344. Transport of Docosanoic Acid by Diffusion
   behenic acid [cytosol] <-> behenic acid [endoplasmic reticulum]
   Evidence: PMID 10331655, 11478365

345. Fatty Acid Omega Oxidation by Hydroxylases (C22->C22Dc), Endoplasmatic Reticulum
   behenic acid + 2 H+ + 3 NADPH + 3 O2 -> 4 H2O + 3 NADP+ + Docosanedioicacid  (endoplasmic reticulum)
   Genes: ENSMFAG00000052137
   Evidence: PMID 15716582, 19783438

346. Transport of Docosanedioic Acid by Diffusion
   Docosanedioicacid [endoplasmic reticulum] <-> Docosanedioicacid [cytosol]
   Evidence: PMID 10331655, 11478366

347. Excretion of Docosanedioic Acid
   Docosanedioicacid [cytosol] <-> Docosanedioicacid [extracellular]
   Evidence: PMID 15716582

348. Fatty Acid Omega Oxidation (C22->W-Ohc22), Endoplasmatic Reticulum
   behenic acid + NADPH + O2 -> H2O + NADP+ + W-Hydroxydocosanoicacid  (endoplasmic reticulum)
   Genes: ENSMFAG00000052137
   Evidence: PMID 15716582, 19783438

349. Transport of W-Hydroxydocosanoic Acid by Diffusion
   W-Hydroxydocosanoicacid [endoplasmic reticulum] <-> W-Hydroxydocosanoicacid [cytosol]
   Evidence: PMID 10331655, 11478366

350. Fatty Acid Omega Oxidation (W-Ohc22->C22Dc)
   H2O + 2 NAD+ + W-Hydroxydocosanoicacid -> 2 H+ + 2 NADH + Docosanedioicacid  (cytosol)
   Genes: ALDH3A2 and ADH5
   Evidence: PMID 15716582

351. Fatty Acid Beta Oxidation (C10:1->C8:0), Peroxisomal
   (2E)-decenoyl-CoA + CoA + H2O + NAD+ -> acetyl-CoA + H+ + NADH + octanoyl-CoA  (peroxisome)
   Genes: HSD17B4 and ACAA1 and EHHADH
   Evidence: PMID 20558530

352. Reduction (C10:2->C10:1), Mitochondrial
   2-trans-4-cis-decadienoyl-CoA + H+ + NADPH -> NADP+ + trans-3-decenoyl-CoA  (mitochondria)
   Genes: DECR1
   Evidence: PMID 7818482

353. Isomerization (C10:2), Peroxisomal
   3,7-Decadienoyl Coenzyme A -> 2,7-Decadienoyl Coenzyme A  (peroxisome)
   Genes: ECI2 or EHHADH
   Evidence: PMID 2303409, 10419495

354. Fatty Acid Beta Oxidation (C10:2->C8:1), Peroxisomal
   CoA + H2O + NAD+ + 2,7-Decadienoyl Coenzyme A -> acetyl-CoA + H+ + NADH + 5-Octenoyl Coenzyme A  (peroxisome)
   Genes: HSD17B4 and ACAA1 and EHHADH
   Evidence: PMID 20558530

355. Fatty Acid Beta Oxidation (C8:1->C6:1), Peroxisomal
   CoA + H2O + NAD+ + O2 + 5-Octenoyl Coenzyme A -> acetyl-CoA + H+ + H2O2 + NADH + 3-Hexenoyl Coenzyme A  (peroxisome)
   Genes: HSD17B4 and ACAA1 and EHHADH
   Evidence: PMID 20558530

356. Isomerization (C6:1), Peroxisomal
   3-Hexenoyl Coenzyme A -> (2E)-hexenoyl-CoA  (peroxisome)
   Genes: ECI2 or EHHADH
   Evidence: PMID 2303409, 10419495

357. Fatty Acid Beta Oxidation (C6:1->C4:0), Peroxisomal
   (2E)-hexenoyl-CoA + CoA + H2O + NAD+ -> acetyl-CoA + butyryl-CoA + H+ + NADH  (peroxisome)
   Genes: HSD17B4 and ACAA1 and EHHADH
   Evidence: PMID 20064629

358. Fatty Acid Beta Xoidation (C12:1->C10), Peroxisomal
   (2E)-dodecenoyl-CoA + CoA + H2O + NAD+ -> acetyl-CoA + decanoyl-CoA + H+ + NADH  (peroxisome)
   Genes: HSD17B4 and ACAA1 and EHHADH
   Evidence: PMID 10709653, 11296696, 11330072, 16766224

359. Fatty Acid Alpha Oxidation (2-Hydroxyphytanoyl Coenzyme A) (NADP), Peroxisomal
   2-hydroxyphytanoyl-CoA + H2O + NADP+ -> formyl-CoA + 2 H+ + NADPH + pristanic acid  (peroxisome)
   Genes: ALDH3A2 and ENSMFAG00000034241
   Evidence: PMID 11356164, 8144536

360. Fatty Acid Alpha Oxidation (2-Hydroxyphytanoyl Coenzyme A) (NAD), Peroxisomal
   2-hydroxyphytanoyl-CoA + H2O + NAD+ -> formyl-CoA + 2 H+ + NADH + pristanic acid  (peroxisome)
   Genes: ALDH3A2 and ENSMFAG00000034241
   Evidence: PMID 11591435

361. Isomerization (C16:3), Peroxisomal
   3,7,10-Hexadecatrienoyl Coenzyme A -> 2,7,10-Hexadecatrienoyl Coenzyme A  (peroxisome)
   Genes: ECI2 or EHHADH
   Evidence: PMID 2303409, 10419495

362. Fatty Acid Beta Oxidation (C16:3->C14:2), Peroxisomal
   CoA + H2O + NAD+ + 2,7,10-Hexadecatrienoyl Coenzyme A -> acetyl-CoA + H+ + NADH + 5,8-Tetradecadienoyl Coenzyme A  (peroxisome)
   Genes: HSD17B4 and ACAA1 and EHHADH
   Evidence: PMID 20558530

363. Fatty Acid Beta Oxidation (C14:2->C12:2), Peroxisomal
   CoA + H2O + NAD+ + O2 + 5,8-Tetradecadienoyl Coenzyme A -> acetyl-CoA + H+ + H2O2 + NADH + 3,6-Dodecadienoyl Coenzyme A  (peroxisome)
   Genes: HSD17B4 and ACAA1 and EHHADH
   Evidence: PMID 20558530

364. Isomerization (C12:2), Peroxisomal
   3,6-Dodecadienoyl Coenzyme A -> 2,6-Dodecadienoyl Coenzyme A  (peroxisome)
   Genes: ECI2 or EHHADH
   Evidence: PMID 2303409, 10419495

365. Fatty Acid Beta Oxidation (C12:2->C10:1), Peroxisomal
   CoA + H2O + NAD+ + 2,6-Dodecadienoyl Coenzyme A -> 4-cis-decenoyl-CoA + acetyl-CoA + H+ + NADH  (peroxisome)
   Genes: HSD17B4 and ACAA1 and EHHADH
   Evidence: PMID 20558530

366. RE1519X, EC 1.3.99.13
   4-cis-decenoyl-CoA + FAD -> 2-trans-4-cis-decadienoyl-CoA + FADH2  (peroxisome)
   Genes: ACOX3
   Evidence: PMID 10407780, 11356167, 8973539

367. Isomerization (C16:4), Peroxisomal
   3,7,10,13-Hexadecatetraenoyl Coenzyme A -> 2,7,10,13-Hexadecatetraenoyl Coenzyme A  (peroxisome)
   Genes: ECI2 or EHHADH
   Evidence: PMID 2303409, 10419495

368. Fatty Acid Beta Oxidation (C16:4->C14:3), Peroxisomal
   CoA + H2O + NAD+ + 2,7,10,13-Hexadecatetraenoyl Coenzyme A -> acetyl-CoA + H+ + NADH + 5,8,11-Tetradecatrienoyl Coenzyme A  (peroxisome)
   Genes: HSD17B4 and ACAA1 and EHHADH
   Evidence: PMID 7876265, 20558530

369. Fatty Acid Beta Oxidation (C14:3->C12:3), Peroxisomal
   CoA + H2O + NAD+ + O2 + 5,8,11-Tetradecatrienoyl Coenzyme A -> acetyl-CoA + H+ + H2O2 + NADH + 3,6,9-Dodecatrienoyl Coenzyme A  (peroxisome)
   Genes: HSD17B4 and ACAA1 and EHHADH
   Evidence: PMID 20558530

370. Isomerization (C12:3), Peroxisomal
   3,6,9-Dodecatrienoyl Coenzyme A -> 2,6,9-Dodecatrienoyl Coenzyme A  (peroxisome)
   Genes: ECI2 or EHHADH
   Evidence: PMID 2303409, 10419495

371. Fatty Acid Beta Oxidation (C12:3->C10:2), Peroxisomal
   CoA + H2O + NAD+ + 2,6,9-Dodecatrienoyl Coenzyme A -> acetyl-CoA + H+ + NADH + 4,7-Decadienoyl Coenzyme A  (peroxisome)
   Genes: HSD17B4 and ACAA1 and EHHADH
   Evidence: PMID 20558530, 20064629

372. Fatty Acid Activation (C16Br), Peroxisomal
   ATP + CoA + Phytanate -> AMP + phytanoyl-CoA + PPi  (peroxisome)
   Genes: SLC27A2
   Evidence: PMID 11591435

373. Fatty Acid Omega Oxidation (C16->W-Ohc16), Endoplasmatic Reticulum
   H+ + NADPH + O2 + palmitate -> H2O + NADP+ + 16-hydroxyhexadecanoic acid  (endoplasmic reticulum)
   Genes: ENSMFAG00000052137
   Evidence: PMID 4703570, 9827430, 15060085

374. Transport of W-Hydroxypalmitic Acid by Diffusion
   16-hydroxyhexadecanoic acid [endoplasmic reticulum] <-> 16-hydroxyhexadecanoic acid [cytosol]
   Evidence: PMID 10331655, 11478366

375. Fatty Acid Omega Oxidation (W-Ohc16->C16Dc)
   16-hydroxyhexadecanoic acid + H2O + 2 NAD+ -> 3 H+ + 2 NADH + Hexadecanediocacid  (cytosol)
   Genes: ALDH3A2 and ADH5
   Evidence: PMID 15060085

376. Transport of Hexadecanedioc Acid by Diffusion
   Hexadecanediocacid [cytosol] <-> Hexadecanediocacid [endoplasmic reticulum]
   Evidence: PMID 10331655, 11478366

377. Fatty Acid Activation (C16Dc), Endoplasmatic Reticulum
   ATP + CoA + Hexadecanediocacid -> AMP + PPi + Hexadecanedioyl Coenzyme A  (endoplasmic reticulum)
   Genes: ACSL5
   Evidence: PMID 15060085

378. Transport of Hexadecanedioyl Coa
   Hexadecanedioyl Coenzyme A [endoplasmic reticulum] <-> Hexadecanedioyl Coenzyme A [cytosol]
   Genes: ENSMFAG00000059794
   Evidence: PMID 20511713, 11859412, 16908521, 8001684

379. Transport of Hexadecanedioyl Coa
   Hexadecanedioyl Coenzyme A [endoplasmic reticulum] -> Hexadecanedioyl Coenzyme A [peroxisome]
   Genes: ENSMFAG00000059794
   Evidence: PMID 20511713, 11859412, 16908521, 8001684

380. Fatty Acid Beta Oxidation (C16Dc->C14Dc), Peroxisomal
   CoA + H2O + NAD+ + O2 + Hexadecanedioyl Coenzyme A -> acetyl-CoA + H+ + H2O2 + NADH + Tetradecanedioyl Coenzyme A  (peroxisome)
   Genes: HSD17B4 and ACAA1 and EHHADH
   Evidence: PMID 15060085, 9827430

381. Fatty Acid Beta Oxidation (C14Dc->C12Dc), Peroxisomal
   CoA + H2O + NAD+ + O2 + Tetradecanedioyl Coenzyme A -> acetyl-CoA + H+ + H2O2 + NADH + Dodecanedioyl Coenzyme A  (peroxisome)
   Genes: HSD17B4 and ACAA1 and EHHADH
   Evidence: PMID 15060085, 9827430, 12651823

382. Thioesterification of Dodecanedioyl Coenzyme A for Release into Cytosol
   H2O + Dodecanedioyl Coenzyme A -> CoA + H+ + Dodecanedioic Acid  (peroxisome)
   Genes: ACOT8
   Evidence: PMID 15007068, 18538142

383. Transport of Dodecanedioic Acid by Diffusion
   Dodecanedioic Acid [peroxisome] <-> Dodecanedioic Acid [cytosol]

384. Activation of Dodecanedioic Acid
   ATP + CoA + Dodecanedioic Acid -> AMP + PPi + Dodecanedioyl Coenzyme A  (cytosol)

385. Fatty Acid Beta Oxidation (C12Dc->C10Dc), Peroxisomal
   CoA + H2O + NAD+ + O2 + Dodecanedioyl Coenzyme A -> acetyl-CoA + H+ + H2O2 + NADH + Sebacoyl Coenzyme A  (peroxisome)
   Genes: HSD17B4 and ACAA1 and EHHADH
   Evidence: PMID 15060085, 9827430

386. Fatty Acid Beta Oxidation (C10Dc->C8Dc)
   CoA + H2O + NAD+ + O2 + Sebacoyl Coenzyme A -> acetyl-CoA + H+ + H2O2 + NADH + Suberyl Coenzyme A  (peroxisome)
   Genes: HSD17B4 and ACAA1 and EHHADH
   Evidence: PMID 15060085, 9827430

387. Fatty Acid Beta Oxidation (C8Dc->C6Dc), Peroxisomal
   CoA + H2O + NAD+ + O2 + Suberyl Coenzyme A -> acetyl-CoA + H+ + H2O2 + NADH + Adipoyl Coenzyme A  (peroxisome)
   Genes: HSD17B4 and ACAA1 and EHHADH
   Evidence: PMID 15060085, 9827430

388. Production of Adipoyl Carnitine
   L-carnitine + Adipoyl Coenzyme A <-> CoA + Adipoyl Carnitine  (peroxisome)
   Genes: CROT
   Evidence: PMID 15060085, 20560540

389. Thioesterification of Adipoyl Coenzyme A for Release into Cytosol
   H2O + Adipoyl Coenzyme A -> CoA + H+ + Adipic Acid  (peroxisome)
   Genes: ACOT8
   Evidence: PMID 15007068, 18538142

390. Transport into Cytosol (Diffusion)
   Adipic Acid [peroxisome] <-> Adipic Acid [cytosol]

391. Activation of Adipic Acid for Formation of Adipoyl Carnitine
   ATP + CoA + Adipic Acid -> AMP + PPi + Adipoyl Coenzyme A  (cytosol)

392. Fatty Acid Beta Oxidation (C6Dc->C4Dc), Peroxisomal
   CoA + H2O + NAD+ + O2 + Adipoyl Coenzyme A -> acetyl-CoA + H+ + H2O2 + NADH + succinyl-CoA  (peroxisome)
   Genes: HSD17B4 and ACAA1 and EHHADH
   Evidence: PMID 15060085, 9827430

393. Production of Succinyl Carnitine
   L-carnitine + succinyl-CoA <-> CoA + Succinyl Carnitine  (peroxisome)
   Genes: CROT
   Evidence: PMID 15060085, 20560540

394. Thioesterification of Succinyl Coenzyme A for Release into Cytosol, EC 3.1.2.3
   H2O + succinyl-CoA -> CoA + H+ + succinate  (peroxisome)
   Genes: ACOT8
   Evidence: PMID 15007068, 18538142

395. Formation of 3-Hydroxy-Adipoyl Coa, EC 1.3.3.6, 4.2.1.17
   H2O + O2 + Adipoyl Coenzyme A -> H2O2 + 3-Hydroxy-Adipoyl Coenzyme A  (peroxisome)
   Genes: ECH1 or EHHADH
   Evidence: PMID 2739576

396. Formation of 3-Hydroxy-Adipate
   H2O + 3-Hydroxy-Adipoyl Coenzyme A -> CoA + H+ + 3-Hydroxy-Adipate  (peroxisome)
   Evidence: PMID 2739576

397. Thioesterification of Suberyl Coenzyme A for Release into Cytosol
   H2O + Suberyl Coenzyme A -> CoA + H+ + Suberic Acid  (peroxisome)
   Genes: ACOT8
   Evidence: PMID 15007068, 18538142

398. Transport of Suberic Acid into Cytosol (Diffusion)
   Suberic Acid [peroxisome] <-> Suberic Acid [cytosol]

399. Activation of Suberic Acid for Formation of Suberyl Carnitine
   ATP + CoA + Suberic Acid -> AMP + PPi + Suberyl Coenzyme A  (cytosol)

400. Production of Suberyl Carnitine
   L-carnitine + Suberyl Coenzyme A <-> CoA + Suberyl Carnitine  (peroxisome)
   Genes: CROT
   Evidence: PMID 15060085, 20560540

401. Formation of 3-Hydoxy-Suberyl Coa, EC 1.3.3.6, 4.2.1.17
   H2O + O2 + Suberyl Coenzyme A -> H2O2 + 3-Hydoxy-Suberyl Coenzyme A  (peroxisome)
   Genes: ECH1 or EHHADH

402. Formation of 3-Hydoxy-Suberic Acid
   H2O + 3-Hydoxy-Suberyl Coenzyme A -> CoA + H+ + 3-Hydoxy-Suberic Acid  (peroxisome)

403. Production of Sebacoyl Carnitine
   L-carnitine + Sebacoyl Coenzyme A <-> CoA + Sebacoyl Carnitine  (peroxisome)
   Genes: CROT
   Evidence: PMID 15060085, 20560540

404. Thioesterification of Sebacoylcoa for Release into Cytosol
   H2O + Sebacoyl Coenzyme A -> CoA + H+ + Sebacicacid  (peroxisome)
   Genes: ACOT8
   Evidence: PMID 15007068, 18538142

405. Formation of 3-Hydroxy-Sebacoyl Coa, EC 1.3.3.6, 4.2.1.17
   H2O + O2 + Sebacoyl Coenzyme A -> H2O2 + 3-Hydroxy-Sebacoyl Coenzyme A  (peroxisome)
   Genes: ECH1 or EHHADH
   Evidence: PMID 8295400, 14708889, 1444166

406. Formation of 3-Hydroxy-Sebacic Acid
   H2O + 3-Hydroxy-Sebacoyl Coenzyme A -> CoA + H+ + 3-Hydroxy-Sebacic Acid  (peroxisome)
   Evidence: PMID 8295400, 14708889, 1444166

407. Production of Dodecanedioyl Carnitine
   L-carnitine + Dodecanedioyl Coenzyme A <-> CoA + Dodecanedioyl Carnitine  (peroxisome)
   Genes: CROT
   Evidence: PMID 15060085, 20560540

408. Fatty Acid Beta Oxidation (C17->C15), Mitochondrial
   CoA + FAD + H2O + heptadecanoyl-CoA + NAD+ -> acetyl-CoA + FADH2 + H+ + NADH + pentadecanoyl-CoA  (mitochondria)
   Genes: HADHB and HADHA and ACADVL

409. Beta Oxidation of Long Chain Fatty Acid (Odd Chain), EC 1.3.99.3
   6 CoA + 6 FAD + 6 H2O + 6 NAD+ + pentadecanoyl-CoA -> 6 acetyl-CoA + 6 FADH2 + 6 H+ + 6 NADH + propanoyl-CoA  (mitochondria)
   Genes: ACADS or ACADM
   Evidence: PMID 2565344

410. Fatty Acid Beta Oxidation (C15->C13), Mitochondrial
   CoA + FAD + H2O + NAD+ + pentadecanoyl-CoA -> acetyl-CoA + FADH2 + H+ + NADH + Tridecanoyl Coenzyme A  (mitochondria)
   Genes: HADHB and HADHA and ACADVL

411. Fatty Acid Beta Oxidation (C13->C11), Mitochondrial
   CoA + FAD + H2O + NAD+ + Tridecanoyl Coenzyme A -> acetyl-CoA + FADH2 + H+ + NADH + Undecanoyl Coenzyme A  (mitochondria)
   Genes: HADHB and HADHA and ACADVL

412. Fatty Acid Beta Oxidation (C11->C9), Mitochondrial
   CoA + FAD + H2O + NAD+ + Undecanoyl Coenzyme A -> acetyl-CoA + FADH2 + H+ + NADH + Nonanoyl Coenzyme A  (mitochondria)
   Genes: ACADM and HADH and ACAA2 and ECHS1

413. Fatty Acid Beta Oxidation (C9->C7), Mitochondrial
   CoA + FAD + H2O + NAD+ + Nonanoyl Coenzyme A -> acetyl-CoA + FADH2 + H+ + NADH + Heptanoyl Coenzyme A  (mitochondria)
   Genes: ACADM and HADH and ACAA2 and ECHS1

414. Fatty Acid Beta Oxidation (C7->C5), Mitochondrial
   CoA + FAD + H2O + NAD+ + Heptanoyl Coenzyme A -> acetyl-CoA + FADH2 + H+ + NADH + Pentanoyl Coenzyme A  (mitochondria)
   Genes: ACADM and HADH and ACAA2 and ECHS1

415. Fatty Acid Beta Oxidation (C5->C3), Mitochondrial
   CoA + FAD + H2O + NAD+ + Pentanoyl Coenzyme A -> acetyl-CoA + FADH2 + H+ + NADH + propanoyl-CoA  (mitochondria)
   Genes: ACADS and HADH and ACAA2 and ECHS1

416. Fatty Acid Beta Oxidation (C20:5->C18:4), Peroxisomal
   CoA + H2O + NAD+ + 2,5,8,11,14-Eicosapentaenoyl Coenzyme A -> acetyl-CoA + H+ + NADH + 3,6,9,12-Octadecatetraenoyl Coenzyme A  (peroxisome)
   Genes: HSD17B4 and ACAA1 and EHHADH
   Evidence: PMID 20064629

417. Isomerization (C18:4), Peroxisomal
   3,6,9,12-Octadecatetraenoyl Coenzyme A -> 2,6,9,12-Octadecatetraenoyl Coenzyme A  (peroxisome)
   Genes: ECI2 or EHHADH
   Evidence: PMID 2303409, 10419495

418. Fatty Acid Beta Oxidation (C18:4->C16:3), Peroxisomal
   CoA + H2O + NAD+ + 2,6,9,12-Octadecatetraenoyl Coenzyme A -> acetyl-CoA + H+ + NADH + 4,7,10-Hexadecatrienoyl Coenzyme A  (peroxisome)
   Genes: HSD17B4 and ACAA1 and EHHADH
   Evidence: PMID 20064629

419. Fatty Acid Beta Oxidation (C22:5->C22:6), Mitochondrial
   (4Z,7Z,10Z,13Z,16Z)-docosapentaenoyl-CoA + FAD -> FADH2 + 2,4,7,10,13,16-Docosahexenoyl Coenzyme A  (mitochondria)
   Genes: ACADVL

420. Fatty Acid Beta Oxidation (C22:6->C22:5), Mitochondrial
   H+ + NADPH + 2,4,7,10,13,16-Docosahexenoyl Coenzyme A -> NADP+ + 3,7,10,13,16-Docosapentenoyl Coenzyme A  (mitochondria)
   Genes: DECR1
   Evidence: PMID 7818482

421. Isomerization (C22:5), Mitochondrial
   3,7,10,13,16-Docosapentenoyl Coenzyme A -> 2,7,10,13,16-Docosapentenoyl Coenzyme A  (mitochondria)
   Genes: ECI1

422. Fatty Acid Beta Oxidation (C22:5->C20:4), Mitochondrial
   CoA + H2O + NAD+ + 2,7,10,13,16-Docosapentenoyl Coenzyme A -> acetyl-CoA + H+ + NADH + 5,8,11,14-Eicosatetraenoyl Coenzyme A  (mitochondria)
   Genes: HADHB and HADHA
   Evidence: PMID 20195903, 20490924

423. Fatty Acid Beta Oxidation (C20:4->C18:4), Mitochondrial
   CoA + FAD + H2O + NAD+ + 5,8,11,14-Eicosatetraenoyl Coenzyme A -> acetyl-CoA + FADH2 + H+ + NADH + 3,6,9,12-Octadecatetraenoyl Coenzyme A  (mitochondria)
   Genes: HADHB and HADHA and ACADVL
   Evidence: PMID 20195903, 20490924

424. Isomerization of (C18:4), Mitochondrial
   3,6,9,12-Octadecatetraenoyl Coenzyme A -> 2,6,9,12-Octadecatetraenoyl Coenzyme A  (mitochondria)
   Genes: ECI1

425. Fatty Acid Beta Oxidation (C18:4->C16:3), Mitochondrial
   CoA + H2O + NAD+ + 2,6,9,12-Octadecatetraenoyl Coenzyme A -> acetyl-CoA + H+ + NADH + 4,7,10-Hexadecatrienoyl Coenzyme A  (mitochondria)
   Genes: HADHB and HADHA
   Evidence: PMID 20195903, 20490924

426. Isomerization (C22:5), Peroxisomal
   3,7,10,13,16-Docosapentenoyl Coenzyme A -> 2,7,10,13,16-Docosapentenoyl Coenzyme A  (peroxisome)
   Genes: ECI2 or EHHADH
   Evidence: PMID 2303409, 10419495

427. Fatty Acid Beta Oxidation (C22:5->C20:4), Peroxisomal
   CoA + H2O + NAD+ + 2,7,10,13,16-Docosapentenoyl Coenzyme A -> acetyl-CoA + H+ + NADH + 5,8,11,14-Eicosatetraenoyl Coenzyme A  (peroxisome)
   Genes: HSD17B4 and ACAA1 and EHHADH
   Evidence: PMID 20064629

428. Fatty Acid Beta Oxidation (C22:6->C22:7), Mitochondrial
   (4Z,7Z,10Z,13Z,16Z,19Z)-docosahexaenoyl-CoA + FAD -> FADH2 + 2,4,7,10,13,16,19-Docosaheptenoyl Coenzyme A  (mitochondria)
   Genes: ACADVL

429. Fatty Acid Beta Oxidation (C22:7->C22:6), Mitochondrial
   H+ + NADPH + 2,4,7,10,13,16,19-Docosaheptenoyl Coenzyme A -> NADP+ + 3,7,10,13,16,19-Docosahexenoyl Coenzyme A  (mitochondria)
   Genes: DECR1
   Evidence: PMID 7818482

430. Isomerization (C22:6), Mitochondrial
   3,7,10,13,16,19-Docosahexenoyl Coenzyme A -> 2,7,10,13,16,19-Docosahexenoyl Coenzyme A  (mitochondria)
   Genes: ECI1

431. Fatty Acid Beta Oxidation (C22:6->C20:5), Mitochondrial
   CoA + H2O + NAD+ + 2,7,10,13,16,19-Docosahexenoyl Coenzyme A -> acetyl-CoA + H+ + NADH + 5,8,11,14,17-Eicosapentenoyl Coenzyme A  (mitochondria)
   Genes: HADHB and HADHA and ACADVL
   Evidence: PMID 20195903, 20490924

432. Fatty Acid Beta Oxidation (C20:5->C18:5), Mitochondrial
   CoA + FAD + H2O + NAD+ + 5,8,11,14,17-Eicosapentenoyl Coenzyme A -> acetyl-CoA + FADH2 + H+ + NADH + 3,6,9,12,15-Octadecapentenoyl Coenzyme A  (mitochondria)
   Genes: HADHB and HADHA and ACADVL
   Evidence: PMID 20195903, 20490924

433. Isomerization (C18:5), Mitochondrial
   3,6,9,12,15-Octadecapentenoyl Coenzyme A -> 2,6,9,12,15-Octadecapentenoyl Coenzyme A  (mitochondria)
   Genes: ECI1

434. Fatty Acid Beta Oxidation (C18:5->C16:4), Mitochondrial
   CoA + H2O + NAD+ + 2,6,9,12,15-Octadecapentenoyl Coenzyme A -> acetyl-CoA + H+ + NADH + 4,7,10,13-Hexadecatetraenoyl Coenzyme A  (mitochondria)
   Genes: HADHB and HADHA and ACADVL
   Evidence: PMID 20195903, 20490924

435. Hydrolysis of 5, 8, 11, 14, 17-Eicosapentenoylcoa to 5, 8, 11, 14, 17-Eicosapentenoic Acid, EC 3.1.2.2
   H2O + 5,8,11,14,17-Eicosapentenoyl Coenzyme A -> CoA + H+ + 5,8,11,14,17-Eicosapentenoic Acid  (mitochondria)
   Genes: ACOT8 or ACOT13 or ACOT7
   Evidence: PMID 11755680

436. Fatty Acid Beta Oxidation (C24:1->C22:1), Peroxisomal
   (15Z)-tetracosenoyl-CoA + CoA + H2O + NAD+ + O2 -> acetyl-CoA + H+ + H2O2 + NADH + 13-Docosenoyl Coenzyme A  (peroxisome)
   Genes: HSD17B4 and ACAA1 and EHHADH
   Evidence: PMID 20626744

437. Fatty Acid Beta Oxidation (C22:1->C20:1), Peroxisomal
   CoA + H2O + NAD+ + O2 + 13-Docosenoyl Coenzyme A -> acetyl-CoA + H+ + H2O2 + NADH + 11-Eicosenoyl Coenzyme A  (peroxisome)
   Genes: HSD17B4 and ACAA1 and EHHADH
   Evidence: PMID 20626744

438. Fatty Acid Beta Xoidation (C20:1->C18:1), Peroxisomal
   CoA + H2O + NAD+ + O2 + 11-Eicosenoyl Coenzyme A -> acetyl-CoA + H+ + H2O2 + NADH + 9-Octadecenoyl Coenzyme A  (peroxisome)
   Genes: HSD17B4 and ACAA1 and EHHADH
   Evidence: PMID 20626744, 3821403

439. Fatty Acid Beta Xoidation (C18:1->C16:1), Peroxisomal
   CoA + H2O + NAD+ + O2 + 9-Octadecenoyl Coenzyme A -> acetyl-CoA + H+ + H2O2 + NADH + 7-Hexadecenoyl Coenzyme A  (peroxisome)
   Genes: HSD17B4 and ACAA1 and EHHADH
   Evidence: PMID 10709653, 11296696, 11330072, 16766224, 3821403

440. Fatty Acid Beta Xoidation (C16:1->C14:1), Peroxisomal
   CoA + H2O + NAD+ + O2 + 7-Hexadecenoyl Coenzyme A -> acetyl-CoA + H+ + H2O2 + NADH + 5-Tetradecenoyl Coenzyme A  (peroxisome)
   Genes: HSD17B4 and ACAA1 and EHHADH
   Evidence: PMID 10709653, 11296696, 11330072, 16766224

441. Fatty Acid Beta Xoidation (C14:1->C12:1), Peroxisomal
   CoA + H2O + NAD+ + O2 + 5-Tetradecenoyl Coenzyme A -> (3Z)-dodecenoyl-CoA + acetyl-CoA + H+ + H2O2 + NADH  (peroxisome)
   Genes: HSD17B4 and ACAA1 and EHHADH
   Evidence: PMID 10709653, 11296696, 11330072, 16766224

442. Fatty Acid Beta Oxidation (C5->C5Oh), Mitochondrial
   3-methylcrotonyl-CoA + H2O -> 3-Hydroxyisovaleryl Coenzyme A  (mitochondria)

443. Transport of 3-Hydroxyisovalerylcoa from Mitochondria into the Cytosol
   3-Hydroxyisovaleryl Coenzyme A [mitochondria] <-> 3-Hydroxyisovaleryl Coenzyme A [cytosol]
   Genes: ENSMFAG00000059794
   Evidence: PMID 20511713, 11859412, 16908521, 8001684

444. Fatty Acid Beta Oxidation (C9Br->C7Br), Mitochondrial
   CoA + FAD + H2O + NAD+ + 4,8-Dimethylnonanoyl Coenzyme A -> acetyl-CoA + FADH2 + H+ + NADH + 2,6-Dimethyl Heptanoyl Coenzyme A  (mitochondria)
   Evidence: PMID 9469587, 9714723, 11591435

445. Fatty Acid Beta Oxidation Trans (C18:2->C16:2), Mitochondrial
   (6Z,9Z)-octadecadienoyl-CoA + CoA + FAD + H2O + NAD+ -> acetyl-CoA + FADH2 + H+ + NADH + Trans7,10-Hexadecadienoyl Coenzyme A  (mitochondria)
   Genes: HADHB and HADHA and ACADVL
   Evidence: PMID 20195903, 20490924

446. Fatty Acid Beta Oxidation (C16:2->C16:2Oh), Mitochondrial
   FAD + H2O + Trans7,10-Hexadecadienoyl Coenzyme A -> FADH2 + 3-Hydroxy Trans7,10-Hexadecadienoyl Coenzyme A  (mitochondria)
   Genes: HADHA and ACADVL
   Evidence: PMID 21281499

447. Transport of 3-Hydroxy Trans7, 10-Hexadecadienoylcoa from Mitochondria into Cytosol
   3-Hydroxy Trans7,10-Hexadecadienoyl Coenzyme A [mitochondria] <-> 3-Hydroxy Trans7,10-Hexadecadienoyl Coenzyme A [cytosol]
   Genes: ENSMFAG00000059794
   Evidence: PMID 20511713, 11859412, 16908521, 8001684

448. Fatty Acid Beta Oxidation Trans (C16:2->C14:2), Mitochondrial
   CoA + FAD + H2O + NAD+ + Trans7,10-Hexadecadienoyl Coenzyme A -> acetyl-CoA + FADH2 + H+ + NADH + Trans5,8Tetradecadienoyl Coenzyme A  (mitochondria)
   Genes: HADHB and HADHA and ACADVL
   Evidence: PMID 20195903, 20490924

449. Fatty Acid Beta Oxidation (C14:2->C14:2Oh), Mitochondrial
   FAD + H2O + Trans5,8Tetradecadienoyl Coenzyme A -> FADH2 + 3-Hydroxy Trans5,8Tetradecadienoyl Coenzyme A  (mitochondria)
   Genes: HADHA and ACADVL
   Evidence: PMID 21281499

450. Transport of 3-Hydroxytetradeca Dienoyl Coenzyme A from Mitochondria into Cytosol
   3-Hydroxy Trans5,8Tetradecadienoyl Coenzyme A [mitochondria] <-> 3-Hydroxy Trans5,8Tetradecadienoyl Coenzyme A [cytosol]
   Genes: ENSMFAG00000059794
   Evidence: PMID 20511713, 11859412, 16908521, 8001684

451. Fatty Acid Beta Oxidation Trans (C14:2->C12:2), Mitochondrial
   CoA + FAD + H2O + NAD+ + Trans5,8Tetradecadienoyl Coenzyme A -> acetyl-CoA + FADH2 + H+ + NADH + Trans3,6Dodecadienoyl Coenzyme A  (mitochondria)
   Genes: HADHB and HADHA and ACADVL
   Evidence: PMID 20195903, 20490924

452. Isomerization Trans (C12:2), Mitochondrial
   Trans3,6Dodecadienoyl Coenzyme A -> Trans2,6Dodecadienoyl Coenzyme A  (mitochondria)
   Genes: ECI1

453. Fatty Acid Beta Oxidation Trans (C12:2->C10:1), Mitochondrial
   CoA + H2O + NAD+ + Trans2,6Dodecadienoyl Coenzyme A -> acetyl-CoA + H+ + NADH + Trans4Decenoyl Coenzyme A  (mitochondria)
   Genes: HADH and ACAA2 and ECHS1
   Evidence: PMID 20195903, 20490924

454. Fatty Acid Beta Oxidation Trans (C10:1->C10:2), Mitochondrial
   FAD + Trans4Decenoyl Coenzyme A -> FADH2 + Cis2Trans4Decadienoyl Coenzyme A  (mitochondria)
   Genes: ACADM
   Evidence: PMID 15337167

455. Fatty Acid Beta Oxidation Trans (C10:2->C10:1), Mitochondrial
   H+ + NADPH + Cis2Trans4Decadienoyl Coenzyme A -> NADP+ + trans-3-decenoyl-CoA  (mitochondria)
   Genes: DECR1
   Evidence: PMID 7818482

456. Hydrolysis of Trans7, 10-Hexadecadienoylcoa to 7Z, 10Z-Hexadecadienoic Acid, EC 3.1.2.2
   H2O + Trans7,10-Hexadecadienoyl Coenzyme A -> CoA + H+ + 7Z,10Z-Hexadecadienoic Acid  (mitochondria)
   Genes: ACOT8 or ACOT13 or ACOT7
   Evidence: PMID 11755680

457. Transport of Glutaryl Coenzyme A from Mitochondria into Cytosol
   glutaryl-CoA [mitochondria] <-> glutaryl-CoA [cytosol]
   Genes: ENSMFAG00000059794
   Evidence: PMID 20511713, 11859412, 16908521, 8001684

458. Transport of Isovaleryl Coenzyme A from Mitochondria into Cytosol
   isovaleryl-CoA [mitochondria] -> isovaleryl-CoA [cytosol]
   Genes: ENSMFAG00000059794
   Evidence: PMID 20511713, 11859412, 16908521, 8001684

459. Uptake of Vaccenic Acid
   ATP [cytosol] + cis-vaccenic acid [extracellular] + CoA [cytosol] -> AMP [cytosol] + PPi [cytosol] + 11-Octadecenoyl Coenzyme A [cytosol]
   Genes: SLC27A5 or SLC27A4 or SLC27A2 or SLC27A6 or SLC27A3
   Evidence: PMID 16868315, 17901542, 17495600

460. Activation of Succinate
   ATP + CoA + succinate -> AMP + PPi + succinyl-CoA  (cytosol)

461. Transport of Myristoyl Carnitine into Extra Cellular Space
   tetradecenoylcarnitine(5) [cytosol] -> tetradecenoylcarnitine(5) [extracellular]

462. Acylcoa Hydrolase, Cis, Cis-11, 14-Eicosadienoyl Coenzyme A, EC 3.1.2.2
   (11Z,14Z)-eicosadienoyl-CoA + H2O -> CoA + H+ + Cis,Cis-11,14-Eicosadienoic Acid  (cytosol)

463. Acylcoa Hydrolase, Cytosolic, EC 3.1.2.2
   H2O + hexanoyl-CoA <-> CoA + H+ + Hexanoate (N-C6:0)  (cytosol)

464. Hydrolysis of Tetradecadienoyl Coenzyme A to Cis-5, 8-Tetradecadienoic Acid, EC 3.1.2.2
   H2O + Tetradecadienoyl Coenzyme A -> CoA + H+ + Cia-5,8, Tetradecadienoic Acid  (cytosol)

465. Formation of Hexanoic Acid
   H2O + hexanoyl-CoA -> CoA + H+ + hexanoic acid  (cytosol)
   Evidence: PMID 8371066

466. Formation of 5-Hydroxy-Hexanoate
   H+ + hexanoic acid + NADPH + O2 -> H2O + NADP+ + 5-Hydroxyhexanoic Acid  (cytosol)
   Evidence: PMID 8371066

467. Formation of 7-Hydroxy-Octanoate
   H+ + NADPH + O2 + octanoic acid -> H2O + NADP+ + 7-Hydroxy-Octanoate  (cytosol)
   Evidence: PMID 8799296, 2094705

468. Formation of Ethylmalonyl Coa
   butyryl-CoA + CO2 -> H+ + Ethylmalonyl Coenzyme A  (cytosol)
   Evidence: PMID 500826, 8283379, 22133302, 8725270

469. Formation of Ethylmalonic Acid
   H2O + Ethylmalonyl Coenzyme A -> CoA + H+ + Ethylmalonic Acid  (cytosol)
   Evidence: PMID 500826, 8283379, 22133302, 8725270

470. Formation of Methyl-Succinyl Coa, EC 1.1.1.27
   Ethylmalonyl Coenzyme A -> Methyl-Succinyl Coenzyme A  (cytosol)
   Evidence: PMID 8799296, 2094705

471. Formation of Methyl-Succinate
   H2O + Methyl-Succinyl Coenzyme A -> CoA + H+ + Methyl-Succinate  (cytosol)
   Evidence: PMID 8799296, 2094705

472. Hydrolysis of Heptadecenoyl Coa, EC 3.1.2.2
   H2O + Trans-Delta-2-Heptadecanoyl Coenzyme A -> CoA + H+ + Trans-Delta-2-Heptadecanoic Acid  (mitochondria)
   Genes: ACOT8 or ACOT13 or ACOT7
   Evidence: PMID 11755680

473. Hydrolysis of Trans, Cis, Cis-2, 11, 14-Eicosatrienoyl Coenzyme A to Trans, Cis, Cis-2, 11, 14-Eicosatrienoic Acid, EC 3.1.2.2
   H2O + trans,cis,cis-2,11,14-eicosatrienoyl-CoA -> CoA + H+ + Trans,Cis,Cis-2,11,14-Eicosatrienoic Acid  (cytosol)
   Genes: ACOT13 or ACOT7
   Evidence: PMID 11755680

474. Electron Transfer Flavoprotein
   FADH2 + Electron Transfer Flavoprotein Oxidized -> FAD + Electron Transfer Flavoprotein Reduced  (mitochondria)
   Genes: ETFB and ETFA
   Evidence: PMID 3170610, 7601336

475. Electron Transfer Flavoprotein-Ubiquinone Oxidoreductase, EC 1.5.5.1
   ubiquinone + Electron Transfer Flavoprotein Reduced -> ubiquinol + Electron Transfer Flavoprotein Oxidized  (mitochondria)
   Genes: ETFDH
   Evidence: PMID 10444348, 12049629

Boundary reactions, extracellular, both ways: Cis,Cis-11,14-Eicosadienoic Acid.

Subsystem: Fatty acid oxidation